Pathway: ABC transporters - Methanocaldococcus sp. FS406-22
KEGG pathway mfs02010
Organism: Methanocaldococcus sp. FS406-22 (Prokaryotes > Archaea > Methanobacteriota > Methanocaldococcus)
Derived from the reference map by orthology, which does not show that the pathway is active here.
Only part of this genome's gene assignments is listed here.
Class: Environmental Information Processing > Membrane transport

Interactions and regulation (reference wiring, genes placed by orthology):
  Key: -> activation, -| inhibition, => induced expression, =| repressed expression, --- binding, -+- dissociation, ..> indirect effect, -/- lost interaction, ... state change.
  Molybdate/Tungstate is linked to MFS40622_0560 [wtpB] (relation type not given)
  Cobalt ion is linked to the complex of MFS40622_0168 [cbiQ] + MFS40622_0169 [cbiO] (relation type not given)
  Nickel is linked to the complex of MFS40622_0168 [cbiQ] + MFS40622_0169 [cbiO] (relation type not given)

Genes:
  MFS40622_0169: cobalt ABC transporter, ATPase subunit [K02006]
  MFS40622_0168: cobalt ABC transporter, inner membrane subunit CbiQ [K02008]
  MFS40622_0560: binding-protein-dependent transport systems inner membrane component [K15496]
